D-alanine biosynthesis in Janthinobacterium violaceinigrum

Class: Amino-acid biosynthesis. Proteins placed by automatic annotation (unreviewed entries).

Sub-pathway: D-alanine from L-alanine
Step 1 of 1: alanine racemase (EC 5.1.1.1). Genes: alr (GCN75_23325, A0A6I1HVD2), alr (GCN75_10295, A0A6I1ICN8)
  L-alanine = D-alanine [RHEA:20249]
